Histidine biosynthesis in Wolbachia wRi

Genome GCF_000022285.1 (Alphaproteobacteria); 1 of 11 orthologous groups present.

- PrsA, Phosphoribosylpyrophosphate synthetase (COG0462; EC 2.7.6.1): WRI_RS00155 (WP_006280297.1, 308 aa)
Not found in this genome: HisG (COG0040), HisI2 (COG0140), HisI1 (COG0139), HisA (COG0106), HisF (COG0107), HisH (COG0118), HisB2 (COG0131), HisB1/GmhB (COG0241), HIS2 (COG1387), HisD (COG0141)
